Trichoderma strictipile TUCIM 383 v1.0 (Trist1)

Carbohydrate-active enzymes of this genome, by CAZy family (JGI protein ids).
Taxonomy ID: 63589
Lineage: cellular organisms; Eukaryota; Opisthokonta; Fungi; Dikarya; Ascomycota; saccharomyceta; Pezizomycotina; leotiomyceta; sordariomyceta; Sordariomycetes; Hypocreomycetidae; Hypocreales; Hypocreaceae; Trichoderma
PMID: 41775999
Glycoside Hydrolases (GH) in 247 proteins; GlycosylTransferases (GT) in 99 proteins; Polysaccharide Lyases (PL) in 8 proteins; Carbohydrate Esterases (CE) in 13 proteins; Auxiliary Activitys (AA) in 38 proteins; Carbohydrate-Binding Modules (CBM) in 62 proteins

GH1
  357356
  45462
GH2
  361287
  338635
  336611
  156547
  178820
  345257
  56452
  231799
  319501
GH3
  363555
  330327
  317705
  147258
  366787
  357252
  92870
  345610
  361272
  353555
  251625
  345415
  350415
  327790
  346833
  332871
  345611
GH5
  355474
  116224
  323608
  97578
  304442
  362943
  347111
  370952
GH5+CBM1
  363980
GH7+CBM1
  355061
  342503
GH10
  364598
GH11
  348104
  286921
  290393
GH11+CBM1
  287336
GH12
  337322
  359250
  351925
GH13
  62686
  326764
  62121
  320074
  61296
GH13+GH133
  66410
GH15
  269888
GH15+CBM20
  357959
GH16
  364213
  299628
  217979
  237210
  295027
  332642
  327052
  198734
  76314
  365976
  342309
  369565
  93386
  341108
GH17
  293236
  216111
  19955
  369559
  361492
GH18
  307781
  356880
  364654
  337027
  326504
  244658
  325870
  338574
  233553
  320809
  363660
  276272
  342771
  350033
  103744
GH18+CBM1
  351881
  186816
  371814
GH20
  326745
  274261
  367796
GH24
  348539
GH25
  329864
GH27
  326120
  25919
  319716
  266151
  258448
  353316
  135208
  340479
GH28
  363723
  364207
  316069
GH30
  290857
  353385
  371286
  353854
GH31
  342764
  241361
  132925
  363713
  40271
GH35
  365400
GH36
  279624
  132573
GH37
  337337
  151861
GH38
  71966
GH39
  361227
  286940
GH43+CBM66
  36746
GH43+CBM91
  321461
GH45+CBM1
  364543
GH47
  343195
  331118
  249906
  345269
  336050
  349737
  82937
GH47+AA12
  363915
GH49
  355970
GH54+CBM42
  329375
  354607
GH55
  135715
  131869
  200951
  179023
  349107
  326579
  237214
  371421
  319877
  366876
GH62
  346889
GH63
  87079
GH64
  367380
  349082
  327053
GH65
  364702
GH65+CBMnc
  202638
GH67
  181811
GH71
  337186
  52369
GH71+CBM24+CBM24
  92890
  346894
GH72
  255748
  318795
  321087
GH72+CBM43
  356269
  345161
GH74+CBM1
  348351
GH75
  363897
  325751
  216341
  324042
  333410
  360136
GH76
  16504
  299176
  356584
  83581
  356863
  36606
  358990
GH78
  346813
  288173
GH79
  370372
  43084
  237606
  346818
GH81
  96531
GH81+CBM92
  339058
GH88
  363319
  361066
GH89
  157814
  363785
GH92
  18989
  67302
  359470
  368765
  237454
  218019
  353535
GH93
  340856
GH95
  304584
  356013
  186198
  353345
GH105
  352561
GH114
  350257
GH115
  96559
GH125
  355225
  335111
GH128
  341784
  345245
  334058
  326606
GH132
  8811
  193113
GH152
  30126
GH154
  351912
  342695
GH195
  367955
  345693
GHnc
  352520
  320364
  362053
  338436
  367973
  365868
  364368
  205176
  354554
  370673
  362913
GT1
  195242
  363332
  308511
  330516
  367810
  359459
  272066
  355541
GT2
  369229
  356808
  338520
  329611
  320752
  329619
  365058
  369317
  338675
  358188
  227132
  331400
  34414
  340040
GT3
  361395
GT4
  338604
  350812
  78529
  257168
  349659
GT8
  359067
  171607
  351649
GT15
  370143
  183397
  325050
  145407
GT17
  320631
GT20
  355953
  359780
  142678
  48122
GT21
  43572
GT22
  347296
  344380
  64072
  292786
GT24
  353995
GT31
  364454
  352479
GT32
  354682
  359072
  130960
  364275
  335239
  246967
  237942
  268945
  344694
GT33
  17724
GT34
  198748
  221930
GT35
  365143
GT39
  109909
  340242
  254307
GT41
  347504
GT48
  273057
GT50
  335674
GT57
  358867
  343715
GT58
  189344
GT59
  67597
GT62
  329686
  199936
  38303
GT64
  246959
  370960
GT66
  318632
GT69
  104498
  29250
  343180
  325058
GT71
  347171
GT76
  326474
GT90
  236039
  340940
  357101
  329815
  337279
  371877
GTnc
  100750
  359879
  363340
  46984
  272994
  320751
  289991
  318703
  323186
  322492
PL7
  216311
  351532
  335442
PL8
  78788
PL20
  368597
  333972
PL38
  241201
  75428
CE4
  368265
CE5
  91262
  327673
  344569
  230120
CE5+CBM1
  325892
CE8
  370947
CE9
  367006
CE16
  365261
  329162
  339090
AA1
  224736
  371770
  165516
  1543
  370838
  75477
  238669
  235055
AA2
  293551
AA3
  360708
  321190
  145527
  240985
  371732
  351061
  338557
  167101
  131209
  365859
  361537
  3088
  260839
  146179
  364251
  370840
  355452
  355666
AA5
  366498
AA6
  336880
AA9
  355290
  56935
AA9+CBM1
  355157
AA11
  16512
  42969
  161248
AA14
  358504
  346881
CBM1
  355116
  355154
CBM1+CE15
  348264
CBM1+GH5
  352532
  348045
CBM1+GH6
  363577
CBM18
  371237
CBM18+CBM18+GH18
  329848
  92963
CBM18+CE4+CBM18+CBM18
  369221
CBM18+GH16
  146136
CBM18+GH18
  363023
CBM21
  319111
CBM48
  350259
CBM48+GH13
  361823
CBM50
  342002
  343819
CBM50+CBM18+GH18
  365906
CBM50+CBM50
  327086
  364678
CBM50+CBM50+CBM18+GH18
  364501
  316532
  368983
CBM50+CBM50+CBM50
  329853
  356857
  326996
  366922
CBM50+CBM50+GH55
  351228
CBM50+GH18
  369282
  367306
CBM66+CBM66
  325145
CBMnc
  341896
  345081
  350531
  324822
  351786